One subsystem of EMBL GEMs Desulfocurvus vexinensis DSM 17965, a genome-scale metabolic model of Desulfocurvus vexinensis DSM 17965: 3 reactions and 3 genes.
The model file names no subsystems; reactions are grouped by the subsystem or pathway that their identifiers have in BiGG, VMH, KEGG or MetaCyc, so a group may be only a fragment of its pathway.

1. Fatty acid  CoA ligase  hexadecanoate, EC 6.2.1.3
   ATP + CoA + Hexadecanoate (n-C16:0) → AMP + Palmitoyl-CoA (n-C16:0CoA) + Diphosphate  (cytosol)
   Genes: WP_028587027.1 or WP_028588632.1 or WP_084457984.1

2. Fatty acid  CoA ligase  hexadecenoate
   ATP + CoA + Hexadecenoate (n-C16:1) → AMP + Hexadecenoyl-CoA (n-C16:1CoA) + Diphosphate  (cytosol)
   Genes: WP_028588632.1 or WP_084457984.1

3. Fatty acid  CoA ligase  octadecenoate
   ATP + CoA + Octadecenoate (n-C18:1) → AMP + Octadecenoyl-CoA (n-C18:1CoA) + Diphosphate  (cytosol)
   Genes: WP_028588632.1 or WP_084457984.1

Subsystem: Fatty acid activation